mannitol biosynthesis

Organism: Eutrema salsugineum
Source: EsalsugineumCyc enzyme list, placed on PMN pathways by enzyme name (computationally predicted pathway/genome database)

Reaction steps:
1. β-D-fructofuranose 6-phosphate <=> D-mannopyranose 6-phosphate (EC 5.3.1.8; MANNPISOM-RXN)
   enzyme: mannose-6-phosphate isomerase, encoded by THHALV10020776M.G, THHALV10018552M.G
2. D-mannopyranose 6-phosphate + NADPH + H+ => NADP+ + D-mannitol 1-phosphate (EC 1.1.1.224; MANNOSE-6-PHOSPHATE-6-REDUCTASE-RXN)
   enzyme: mannose 6-phosphate reductase, encoded by THHALV10000256M.G
3. H2O + D-mannitol 1-phosphate => phosphate + D-mannitol (EC 3.1.3.22; MANNITOL-1-PHOSPHATASE-RXN)
   no enzyme is linked to this step in the database

Genes (3): THHALV10020776M.G, THHALV10018552M.G, THHALV10000256M.G

Identifier: PWY-3881
Pathway class: Alditol Biosynthesis
Evidence in the reference record: computational

Summary (from the reference record of this pathway):
Mannitol, a six carbon polyol, is the most widely distributed sugar alcohol in nature and has been reported in more than 100 species of vascular plants. Mannitol is known as a 'compatible solute' because its accumulation does not interfere with normal metabolism. High compatible solute concentrations prevent loss of water or balance salt accumulation; however protection may also occur at concentrations too low for significant osmotic effects. It has been suggested that sugar alcohols, because of their water-like hydroxyl groups, may mimic the structure of water and maintain an artificial sphere of hydration around macromolecules. They have also been postulated as scavengers of activated oxygen species preventing peroxidation of lipids and resulting cell damage. In plants, mannitol comprises a significant portion of the soluble carbohydrates in many species. Mannitol synthesis occurs simultaneously with either sucrose synthesis or with raffinose saccharide synthesis. To date no plants have been found that only produce mannitol. Mannitol is a major photosynthetic product and form of transportable carbohydrate comprising 10 to 60% of the soluble carbohydrates. Additionally, mannitol-producing plants exhibit a high degree of salt tolerance. In higher plants, mannitol biosynthesis occurs via the isomerization of fructose-6-phosphate to mannose-6-phosphate which is in turn converted to mannitol-1-phosphate by the NADPH-dependent mannose-6-phosphate reductase, M6PR. The final step of conversion of mannitol-1-phosphate to mannitol is irreversible. Interestingly, transgenic Arabidopsis plants overexpressing Apium graveolens M6PR were shown to produce mannitol but also a mannitol-derivative: 1-O-β-D-glucopyranosyl-D-mannitol (GPM), one of two constituents of the industrial sweetener isomalt. Incidentally, these transgenic plants were also shown to have increased salt-tolerance without any observed phenotypical defects.
